MapMan bin: Solute transport > carrier-mediated transport > IT superfamily > DASS family > dicarboxylate:malate antiporter (DIT)
Species: Brassica oleracea
Database: MapMan bin assignment (PLAZA 5.0)
Identifier: 24.2.7.1.2
Parent bin: Solute transport > carrier-mediated transport > IT superfamily > DASS family

Genes assigned to this bin (4):
- BolC2t12396H
- BolC3t18458H
- BolC9t53883H
- BolC9t59268H
